Organism: Caulobacter vibrioides CB15. Proteins placed by automatic annotation (unreviewed entries).

Sub-pathway: (R)-lactate from methylglyoxal
Step 2 of 2: hydroxyacylglutathione hydrolase (EC 3.1.2.6). Genes: gloB (CC_0519, Q9AAS7)
  an S-(2-hydroxyacyl)glutathione + H2O = a 2-hydroxy carboxylate + glutathione + H(+) [RHEA:21864]

Pathway: methylglyoxal degradation (secondary metabolite metabolism) in Caulobacter vibrioides CB15.
